# beta-Lactam resistance - Vibrio campbellii ATCC BAA-1116
KEGG pathway vha01501
Organism: Vibrio campbellii ATCC BAA-1116 (Prokaryotes > Bacteria > other Gammaproteobacteria > Vibrio)
Projected from a reference pathway through KEGG orthologs, so not all of it need apply to this organism.
Class: Human Diseases > Drug resistance: antimicrobial

## Interactions and regulation (reference wiring, genes placed by orthology)
  VIBHAR_04813 [ompF]/VIBHAR_06741 [ompF] activates beta-Lactam antibiotics.
  beta-Lactam antibiotics inhibits VIBHAR_00034 [mrcA], VIBHAR_01217 [mrdA]/VIBHAR_03333 [mrdA], VIBHAR_00896 [ftsI] and the complex of VIBHAR_00480 [acrB]/VIBHAR_01445 [acrB]/VIBHAR_01756 [acrB] + VIBHAR_00481 [acrA]/VIBHAR_01444 [acrA]/VIBHAR_01755 [acrA] + VIBHAR_00869 [tolC]/VIBHAR_02434 [tolC]/VIBHAR_02837 [tolC].
  beta-Lactam antibiotics indirectly activates VIBHAR_03281 [ampG] and VIBHAR_02949 [oppA] group (VIBHAR_02949 [oppA], VIBHAR_07058 [oppA], VIBHAR_02948 [oppB], VIBHAR_02947 [oppC], VIBHAR_02946 [oppD], VIBHAR_05094 [oppF], VIBHAR_02945 [oppF]).
  VIBHAR_02949 [oppA] group indirectly activates VIBHAR_00991 [nagZ].
  VIBHAR_03281 [ampG] indirectly activates VIBHAR_00991 [nagZ].
  VIBHAR_03408 [ompU]/VIBHAR_05099 [ompU] activates beta-Lactam antibiotics.
  VIBHAR_00482 [acrR] represses expression of VIBHAR_00481 [acrA]/VIBHAR_01444 [acrA]/VIBHAR_01755 [acrA] and VIBHAR_00480 [acrB]/VIBHAR_01445 [acrB]/VIBHAR_01756 [acrB].
  VIBHAR_06370 [blaCARB-17] inhibits beta-Lactam antibiotics.

## Genes
  VIBHAR_04813: hypothetical protein [K09476]
  VIBHAR_06741: hypothetical protein [K09476]
  VIBHAR_03408: hypothetical protein [K08720]
  VIBHAR_05099: hypothetical protein [K08720]
  VIBHAR_03281: hypothetical protein [K08218]
  VIBHAR_00991: hypothetical protein [K01207; EC 3.2.1.52]
  VIBHAR_02949: hypothetical protein [K15580]
  VIBHAR_07058: hypothetical protein [K15580]
  VIBHAR_02948: hypothetical protein [K15581]
  VIBHAR_02947: hypothetical protein [K15582]
  VIBHAR_02946: hypothetical protein [K15583]
  VIBHAR_05094: hypothetical protein [K10823]
  VIBHAR_02945: hypothetical protein [K10823]
  VIBHAR_00482: hypothetical protein [K18136]
  VIBHAR_00481: hypothetical protein [K03585]
  VIBHAR_01444: hypothetical protein [K03585]
  VIBHAR_01755: hypothetical protein [K03585]
  VIBHAR_00480: hypothetical protein [K18138]
  VIBHAR_01445: hypothetical protein [K18138]
  VIBHAR_01756: hypothetical protein [K18138]
  VIBHAR_00869: hypothetical protein [K12340]
  VIBHAR_02434: hypothetical protein [K12340]
  VIBHAR_02837: hypothetical protein [K12340]
  VIBHAR_00034: hypothetical protein [K05366; EC 2.4.99.28, 3.4.16.4]
  VIBHAR_01217: hypothetical protein [K05515; EC 3.4.16.4]
  VIBHAR_03333: hypothetical protein [K05515; EC 3.4.16.4]
  VIBHAR_00896: hypothetical protein [K03587; EC 3.4.16.4]
  VIBHAR_06370: hypothetical protein [K19217; EC 3.5.2.6]
